Organism: Microbulbifer donghaiensis. Proteins placed by automatic annotation (unreviewed entries).

Sub-pathway: prephenate from chorismate
Step 1 of 1: chorismate mutase (EC 5.4.99.5); prephenate dehydratase (EC 4.2.1.51). Genes: SAMN04487965_0628 (A0A1M4W8J3)
  chorismate = prephenate [RHEA:13897]
  prephenate + H(+) = 3-phenylpyruvate + CO2 + H2O [RHEA:21648]

Pathway: prephenate biosynthesis (metabolic intermediate biosynthesis) in Microbulbifer donghaiensis.
